Corynebacterium-Pseudopelargi (paromita98/RECONSTRUCTION-OF-GENOME-SCALE-METABOLIC-MODEL): LWP-GS
Organism: Corynebacterium pseudopelargi
5 reactions and 3 genes.

- NADP + 5-10-Methylenetetrahydrofolate ⇌ NADPH + 5-10-Methenyltetrahydrofolate in the cytosol. 5,10-methylenetetrahydrofolate:NADP+ oxidoreductase (EC 1.5.1.5), encoded by NZ_CP033898_1_1885597_1884755. KEGG R01220; MetaNetX MNXR101749.
- H2O + 5-10-Methenyltetrahydrofolate ⇌ H+ + 10-Formyltetrahydrofolate in the cytosol. 5,10-Methenyltetrahydrofolate 5-hydrolase(decyclizing) (EC 3.5.4.9), encoded by NZ_CP033898_1_1885597_1884755. KEGG R01655; MetaNetX MNXR101748.
- H+ + CO2 + 2 Reducedferredoxin → Formate + 2 Oxidizedferredoxin in the cytosol. formate dehydrogenase (ferredoxin) (EC 1.17.99.7), encoded by NZ_CP033898_1_1963275_1965419.
- ATP + Formate + Tetrahydrofolate → Phosphate + ADP + 10-Formyltetrahydrofolate in the cytosol. Formate:tetrahydrofolate ligase (ADP-forming) (EC 6.3.4.3), encoded by NZ_CP033898_1_1203565_1205211. KEGG R00943; MetaNetX MNXR99672.
- H+ + Formate → CO2 + H2 in the cytosol. formate dehydrogenase (hydrogenase) (EC 1.17.99.7), encoded by NZ_CP033898_1_1963275_1965419.

Genes: NZ_CP033898_1_1203565_1205211, NZ_CP033898_1_1885597_1884755, NZ_CP033898_1_1963275_1965419